Protein homeostasis > ubiquitin-proteasome system > ubiquitin-fold protein conjugation > Cullin-based ubiquitylation complexes > CUL4-DDB1 E3 ubiquitin ligase complexes > substrate adaptor activities > substrate adaptor (ASG2)
Physcomitrium patens, MapMan bin assignment (PLAZA 5.0)

Identifier: 19.2.2.8.3.4.3
Parent bin: Protein homeostasis > ubiquitin-proteasome system > ubiquitin-fold protein conjugation > Cullin-based ubiquitylation complexes > CUL4-DDB1 E3 ubiquitin ligase complexes > substrate adaptor activities

Genes assigned to this bin (1):
- LOC112292438 (protein ALTERED SEED GERMINATION 2)
